Organism: Cettia cetti. Proteins placed by automatic annotation (unreviewed entries).

Member: long-chain-acyl-CoA dehydrogenase (EC 1.3.8.8). Genes: Acadl (CETCET_R09023, A0A7L3R1H0)
  hexanoyl-CoA + oxidized [electron-transfer flavoprotein] + H(+) = (2E)-hexenoyl-CoA + reduced [electron-transfer flavoprotein] [RHEA:43464]
  tetradecanoyl-CoA + oxidized [electron-transfer flavoprotein] + H(+) = (2E)-tetradecenoyl-CoA + reduced [electron-transfer flavoprotein] [RHEA:47316]
  oxidized [electron-transfer flavoprotein] + hexadecanoyl-CoA + H(+) = (2E)-hexadecenoyl-CoA + reduced [electron-transfer flavoprotein] [RHEA:43448]
  dodecanoyl-CoA + oxidized [electron-transfer flavoprotein] + H(+) = (2E)-dodecenoyl-CoA + reduced [electron-transfer flavoprotein] [RHEA:47296]
  decanoyl-CoA + oxidized [electron-transfer flavoprotein] + H(+) = (2E)-decenoyl-CoA + reduced [electron-transfer flavoprotein] [RHEA:48176]
  octanoyl-CoA + oxidized [electron-transfer flavoprotein] + H(+) = (2E)-octenoyl-CoA + reduced [electron-transfer flavoprotein] [RHEA:48180]
  octadecanoyl-CoA + oxidized [electron-transfer flavoprotein] + H(+) = (2E)-octadecenoyl-CoA + reduced [electron-transfer flavoprotein] [RHEA:47240]
  oxidized [electron-transfer flavoprotein] + (9Z)-octadecenoyl-CoA + H(+) = (2E,9Z)-octadecadienoyl-CoA + reduced [electron-transfer flavoprotein] [RHEA:47300]
  eicosanoyl-CoA + oxidized [electron-transfer flavoprotein] + H(+) = (2E)-eicosenoyl-CoA + reduced [electron-transfer flavoprotein] [RHEA:47236]
  a long-chain 2,3-saturated fatty acyl-CoA + oxidized [electron-transfer flavoprotein] + H(+) = a long-chain (2E)-enoyl-CoA + reduced [electron-transfer flavoprotein] [RHEA:17721]
  (5Z)-tetradecenoyl-CoA + oxidized [electron-transfer flavoprotein] + H(+) = (2E,5Z)-tetradecadienoyl-CoA + reduced [electron-transfer flavoprotein] [RHEA:47448]
  docosanoyl-CoA + oxidized [electron-transfer flavoprotein] + H(+) = (2E)-docosenoyl-CoA + reduced [electron-transfer flavoprotein] [RHEA:47228]
  tetracosanoyl-CoA + oxidized [electron-transfer flavoprotein] + H(+) = (2E)-tetracosenoyl-CoA + reduced [electron-transfer flavoprotein] [RHEA:47232]

Pathway: mitochondrial fatty acid beta-oxidation (lipid metabolism) in Cettia cetti.
